A KEGG organism pathway
Organism: Candidatus Mycoplasma mahonii (Prokaryotes > Bacteria > Mycoplasmatota > Mycoplasma)
Derived from the reference map by orthology, which does not show that the pathway is active here.
Only part of this genome's gene assignments is listed here.

Reactions:
  D-Glucose 1-phosphate <=> D-Glucose 6-phosphate (R08639, EC 5.4.2.2). Catalysed by phosphoglucomutase: O3I44_00775.
  D-Glucose => D-Glucose 6-phosphate. ATP + D-Glucose <=> ADP + D-Glucose 6-phosphate (R00299, EC 2.7.1.2). Catalysed by glucokinase: O3I44_00520.

The pathway described above: Streptomycin biosynthesis - Candidatus Mycoplasma mahonii
KEGG pathway mmah00521
Class: Metabolism > Biosynthesis of other secondary metabolites
